Organism: Dioscorea dumetorum
Source: MapMan bin assignment (PLAZA 5.0)

Subgroup 1 (6):
DDU049G0303, DDU469G0184, DDU606G0040, DDU049G0253, DDU606G0071, DDU391G0002

E2 (8):
DDU080G0013, DDU256G0409, DDU314G0281, DDU321G0002, DDU501G0057, DDU501G0062, DDU501G0068, DDU874G0021

MapMan bin: Protein homeostasis > ubiquitin-proteasome system > ubiquitin-fold protein conjugation > MUB conjugation
Identifier: 19.2.2.5
Parent bin: Protein homeostasis > ubiquitin-proteasome system > ubiquitin-fold protein conjugation
Child terms with annotated genes: Protein homeostasis > ubiquitin-proteasome system > ubiquitin-fold protein conjugation > MUB conjugation > ubiquitin-fold protein (MUB) (6); Protein homeostasis > ubiquitin-proteasome system > ubiquitin-fold protein conjugation > MUB conjugation > conjugation E2 protein (8)
